Nucleotide interconversion in Alistipes finegoldii DSM 17242
Subsystem of AGORA2 Alistipes finegoldii DSM 17242, a genome-scale metabolic model of Alistipes finegoldii DSM 17242, version 2.01. It holds 57 reactions and 29 genes.

reaction | equation | compartment | EC | gene rule | PMID
2,3-Cyclic UMP 3-nucleotidohydrolase | 2,3-cyclic UMP(1-) + H2O => 3-UMP(2-) + H+ | cytosol | 3.1.4.16 | g.27343.CDS.1372 | -
2,3-Cyclic CMP 3-nucleotidohydrolase | 2,3-Cyclic CMP + H2O => 3-cmp + H+ | cytosol | 3.1.4.16 | g.27343.CDS.1372 | -
2,3-Cyclic AMP 3-nucleotidohydrolase | 2,3-Cyclic AMP + H2O => 3-AMP(2-) + H+ | cytosol | 3.1.4.16 | g.27343.CDS.1372 | -
2,3-Cyclic GMP 3-nucleotidohydrolase | 2,3-Cyclic GMP + H2O => 3-GMP + H+ | cytosol | 3.1.4.16 | g.27343.CDS.1372 | -
deoxycytidine kinase | ATP + Deoxycytidine <=> ADP + dCMP + H+ | cytosol | 2.7.1.74 | - | -
Cytidylate Kinase (dCMP) | ATP + dCMP <=> ADP + dCDP | cytosol | 2.7.4.13, 2.7.4.14, 2.7.4.25 | g.27343.CDS.132 or g.27343.CDS.1278 | -
adenylate kinase (dCTP) | AMP + dCTP <=> ADP + dCDP | cytosol | - | 679935.3.1052_17.peg | -
Adenylate Kinase | AMP + ATP <=> 2 ADP | cytosol | 2.7.4.3 | 679935.3.1052_17.peg | -
adenylate kinase (dTTP) | AMP + dTTP <=> ADP + dTDP | cytosol | - | 679935.3.1052_17.peg | -
adenylate kinase (Inorganic triphosphate) | AMP + triphosphate(5-) <=> ADP + Diphosphate | cytosol | 2.7.4.3 | g.27343.CDS.1027 | -
Adentylate Kinase (GTP) | AMP + GTP <=> ADP + GDP | cytosol | 2.7.4.10, 2.7.4.4 | 679935.3.1052_17.peg | -
ADPribose Diphosphatase | ADPribose + H2O => AMP + 2 H+ + alpha-D-Ribose 5-phosphate | cytosol | 3.6.1.13 | g.27343.CDS.295 | -
Adenylosuccinate Synthase | L-aspartate + GTP + IMP => N6-(1,2-Dicarboxyethyl)-AMP + GDP + 2 H+ + phosphate | cytosol | 6.3.4.4 | 679935.3.2819.peg | -
3, 5-Bisphosphate Nucleotidase | H2O + adenosine 3,5-bismonophosphate(4-) => AMP + phosphate | cytosol | 3.1.3.7, 3.1.3.97 | g.27343.CDS.672 | -
CTP Synthase (NH3) | ATP + Ammonium + UTP => ADP + CTP + 2 H+ + phosphate | cytosol | 6.3.4.2 | g.27343.CDS.881 or g.27343.CDS.1417 | -
adenylate kinase (CTP) | AMP + CTP <=> ADP + CDP | cytosol | - | 679935.3.1052_17.peg | -
Cytidylate Kinase (CMP) | ATP + CMP <=> ADP + CDP | cytosol | 2.7.4.14, 2.7.4.25 | g.27343.CDS.132 or g.27343.CDS.1278 | -
ribonucleoside-triphosphate reductase (CTP) | CTP + Reduced thioredoxin => dCTP + H2O + Oxidized thioredoxin | cytosol | 1.17.4.2 | g.27343.CDS.2456 | -
ATPcytidine 5-Phosphotransferase | ATP + Cytidine => ADP + CMP + H+ | cytosol | 2.7.1.213, 2.7.1.48 | g.27343.CDS.3012 or g.27343.CDS.1825 | -
cytidine kinase (GTP) | Cytidine + GTP => CMP + GDP + H+ | cytosol | 2.7.1.213, 2.7.1.48 | g.27343.CDS.3012 or g.27343.CDS.1825 | -
ITPcytidine 5-phosphotransferase | Cytidine + ITP(3-) => CMP + H+ + IDP(3-) | cytosol | 2.7.4.14 | g.27343.CDS.1278 or g.27343.CDS.132 | -
UTPcytidine 5-phosphotransferase | Cytidine + UTP => CMP + H+ + UDP | cytosol | 2.7.1.48 | g.27343.CDS.3012 or g.27343.CDS.1825 | -
Deoxyuridine Kinase (ATP:Deoxyuridine) | ATP + Deoxyuridine => ADP + dUMP + H+ | cytosol | 2.7.1.145, 2.7.1.21 | g.27343.CDS.1155 | -
Thymidylate Synthase | dUMP + 5,10-Methylenetetrahydrofolate => 7,8-Dihydrofolate + dTMP | cytosol | 2.1.1.45 | 679935.3.2016_20.peg | -
DTMP Kinase | ATP + dTMP => ADP + dTDP | cytosol | 2.7.4.12, 2.7.4.13, 2.7.4.9 | g.27343.CDS.2821 | -
ATP:dUMP Phosphotransferase | ATP + dUMP <=> ADP + dUDP | cytosol | 3.2.1.18 | g.27343.CDS.1828 or g.27343.CDS.3073 | -
adenylate kinase (dUTP) | AMP + dUTP <=> ADP + dUDP | cytosol | - | 679935.3.1052_17.peg | -
Deoxyuridine Phosphorylase | Deoxyuridine + phosphate <=> 2-Deoxy-D-ribose 1-phosphate + uracil | cytosol | 2.4.2.1, 2.4.2.2, 2.4.2.3, 2.4.2.4 | g.27343.CDS.3148 or g.27343.CDS.2373 | -
IMP Dehydrogenase | H2O + IMP + NAD+ => H+ + NADH + Xanthosine 5-phosphate | cytosol | 1.1.1.205 | 679935.3.2601_19.peg | -
GMP Synthase | ATP + L-glutamine + H2O + Xanthosine 5-phosphate => AMP + L-glutamate + GMP + 2 H+ + Diphosphate | cytosol | 6.3.5.2 | 679935.3.2599_17.peg | -
Guanylate Kinase (GMP:ATP) | ATP + GMP <=> ADP + GDP | cytosol | 2.7.4.8 | g.27343.CDS.3073 or g.27343.CDS.3073 | -
guanylate kinase (GMPdATP) | dATP + GMP <=> dADP + GDP | cytosol | 2.7.4.8 | g.27343.CDS.3073 | -
adenylate kinase (dATP) | AMP + dATP <=> ADP + dADP | cytosol | - | 679935.3.1052_17.peg | -
ATP:AMP Phosphotransferase Ec:2.7.4.11 | ATP + dAMP(2-) <=> ADP + dADP | cytosol | 2.7.4.11 | g.27343.CDS.1027 | -
5-Nucleotidase (GMP) | GMP + H2O => Guanosine + phosphate | cytosol | 3.1.3.5 | g.27343.CDS.1508 | -
Guanosine ribohydrolase | Guanosine + H2O => Guanine + D-ribose | cytosol | 3.2.2.1 | g.27343.CDS.3125 | -
Guanosine Aminohydrolase | Guanosine + H2O + H+ <=> Ammonium + xanthosine | cytosol | 3.5.4.15 | g.27343.CDS.2455 | -
Purine-Nucleoside Phosphorylase (Xanthosine) | phosphate + xanthosine <=> alpha-D-Ribose 1-phosphate + Xanthine | cytosol | 2.4.2.-, 2.4.2.1 | g.27343.CDS.3148 or g.27343.CDS.2373 | -
Purine-Nucleoside Phosphorylase (Adenosine) | Adenosine + phosphate <=> Adenine + alpha-D-Ribose 1-phosphate | cytosol | 2.4.2.1 | g.27343.CDS.2373 or g.27343.CDS.3148 | -
Xanthosine hydrolase | H2O + xanthosine => D-ribose + Xanthine | cytosol | 3.2.2.8 | g.27343.CDS.3125 | -
5-Nucleotidase (XMP) | H2O + Xanthosine 5-phosphate => phosphate + xanthosine | cytosol | 3.1.3.5 | g.27343.CDS.1508 | -
Inosine hydrolase | H2O + Inosine => Hypoxanthine + D-ribose | cytosol | 3.2.2.8 | g.27343.CDS.3125 | -
5-Nucleotidase (AMP) | AMP + H2O => Adenosine + phosphate | cytosol | 3.1.3.5 | g.27343.CDS.1508 | -
Adenosine Kinase | Adenosine + ATP => ADP + AMP + H+ | cytosol | 2.7.1.20, 2.7.1.74 | g.27343.CDS.2342 | -
guanosine-3,5-bis(diphosphate) 3-diphosphatase | H2O + Guanosine 3,5-bis(diphosphate) => GDP + Diphosphate | cytosol | 3.1.7.2 | g.27343.CDS.238 | -
ribonucleoside-triphosphate reductase (ATP) | ATP + Reduced thioredoxin => dATP + H2O + Oxidized thioredoxin | cytosol | 1.17.4.2 | g.27343.CDS.2456 | -
ribonucleoside-triphosphate reductase (GTP) | GTP + Reduced thioredoxin => dGTP + H2O + Oxidized thioredoxin | cytosol | 1.17.4.2 | g.27343.CDS.2456 | -
adenylate kinase (dGTP) | AMP + dGTP <=> ADP + dGDP | cytosol | - | 679935.3.1052_17.peg | -
Deoxyguanylate Kinase (dGMP:ATP) | ATP + dGMP <=> ADP + dGDP | cytosol | 2.7.4.12, 2.7.4.13, 2.7.4.8 | g.27343.CDS.3073 or g.27343.CDS.3073 | -
ribonucleoside-triphosphate reductase (UTP) | Reduced thioredoxin + UTP => dUTP + H2O + Oxidized thioredoxin | cytosol | 1.17.4.2 | g.27343.CDS.2456 | -
Thymidine Kinase (ATP:Thymidine) | ATP + Thymidine => ADP + dTMP + H+ | cytosol | 2.7.1.145, 2.7.1.21 | g.27343.CDS.1155 | -
UMP Kinase | ATP + UMP <=> ADP + UDP | cytosol | 2.7.4.14, 2.7.4.22, 2.7.4.4 | 679935.3.peg.1168 | -
Uridine triphosphate:AMP phosphotransferase | AMP + UTP <=> ADP + UDP | cytosol | 2.7.4.10 | 679935.3.1052_17.peg | -
Deoxyadenosine Kinase | ATP + 2-deoxyadenosine => ADP + dAMP(2-) + H+ | cytosol | 2.7.1.145, 2.7.1.74, 2.7.1.76 | g.27343.CDS.635 and g.27343.CDS.635 | -
5-Nucleotidase (dAMP) | dAMP(2-) + H2O => 2-deoxyadenosine + phosphate | cytosol | 3.1.3.5, 3.1.3.89 | g.27343.CDS.1508 | -
5-Nucleotidase (dGMP) | dGMP + H2O => Deoxyguanosine + phosphate | cytosol | 3.1.3.5, 3.1.3.89 | g.27343.CDS.1508 | -
ATP:Deoxyguanosine 5-Phosphotransferase | ATP + Deoxyguanosine => ADP + dGMP + H+ | cytosol | 2.7.1.113 | (g.27343.CDS.635 and g.27343.CDS.635) or g.27343.CDS.635 | -